Pathway: Pentose phosphate pathway - Tessaracoccus palaemonis
KEGG pathway tej00030
Organism: Tessaracoccus palaemonis (Prokaryotes > Bacteria > Actinomycetota > Tessaracoccus)
Genes are placed on KEGG's reference pathway by orthology. The organism may not use every step.
Only part of this genome's gene assignments is listed here.
Class: Metabolism > Carbohydrate metabolism

Pentose phosphate pathway (Pentose phosphate cycle) (module M00004, complete in this genome)
(1) beta-D-Glucose 6-phosphate => D-Glucono-1,5-lactone 6-phosphate. beta-D-Glucose 6-phosphate + NADP+ <=> D-Glucono-1,5-lactone 6-phosphate + NADPH + H+ (R02736, EC 1.1.1.363, 1.1.1.49). Catalysed by glucose-6-phosphate 1-dehydrogenase: zwf (KDB89_09305). Alternatively: beta-D-Glucose 6-phosphate + NAD+ <=> D-Glucono-1,5-lactone 6-phosphate + NADH + H+ (R10907, EC 1.1.1.363). Catalysed by glucose-6-phosphate 1-dehydrogenase: zwf.
(2) D-Glucono-1,5-lactone 6-phosphate => 6-Phospho-D-gluconate. D-Glucono-1,5-lactone 6-phosphate + H2O <=> 6-Phospho-D-gluconate (R02035, EC 3.1.1.31). Catalysed by 6-phosphogluconolactonase: pgl (KDB89_09315).
(3) 6-Phospho-D-gluconate => D-Ribulose 5-phosphate. 6-Phospho-D-gluconate + NADP+ <=> D-Ribulose 5-phosphate + CO2 + NADPH + H+ (R01528, EC 1.1.1.44). Catalysed by 6-phosphogluconate dehydrogenase: gnd (KDB89_00500), gndA (KDB89_04685). Alternatively: 6-Phospho-D-gluconate + NAD+ <=> D-Ribulose 5-phosphate + CO2 + NADH + H+ (R10221, EC 1.1.1.343). Catalysed by 6-phosphogluconate dehydrogenase: gnd, gndA.
(4) D-Ribulose 5-phosphate <=> D-Xylulose 5-phosphate (R01529, EC 5.1.3.1). Catalysed by ribulose-phosphate 3-epimerase: rpe (KDB89_06950).
(5) From the product of step 3: D-Ribulose 5-phosphate <=> D-Ribose 5-phosphate. D-Ribose 5-phosphate <=> D-Ribulose 5-phosphate (R01056, EC 5.3.1.6). Catalysed by ribose 5-phosphate isomerase B: KDB89_04755, rpiB (KDB89_06575), KDB89_12290.
(6) D-Ribose 5-phosphate + D-Xylulose 5-phosphate <=> Sedoheptulose 7-phosphate + D-Glyceraldehyde 3-phosphate. Sedoheptulose 7-phosphate + D-Glyceraldehyde 3-phosphate <=> D-Ribose 5-phosphate + D-Xylulose 5-phosphate (R01641, EC 2.2.1.1). Catalysed by transketolase: tkt (KDB89_03435), tkt (KDB89_12265), KDB89_12855, KDB89_12860.
(7) Sedoheptulose 7-phosphate + D-Glyceraldehyde 3-phosphate <=> D-Erythrose 4-phosphate + D-Fructose 6-phosphate (R08575, EC 2.2.1.2). Catalysed by transaldolase: KDB89_14170.
(8) D-Erythrose 4-phosphate + D-Xylulose 5-phosphate <=> D-Fructose 6-phosphate + D-Glyceraldehyde 3-phosphate. D-Fructose 6-phosphate + D-Glyceraldehyde 3-phosphate <=> D-Erythrose 4-phosphate + D-Xylulose 5-phosphate (R01067, EC 2.2.1.1). Catalysed by transketolase: tkt, KDB89_12855, KDB89_12860.
(9) D-Fructose 6-phosphate <=> alpha-D-Glucose 6-phosphate. alpha-D-Glucose 6-phosphate <=> D-Fructose 6-phosphate (R13199, EC 5.3.1.9). Catalysed by glucose-6-phosphate isomerase: pgi (KDB89_12590).
(10) alpha-D-Glucose 6-phosphate <=> beta-D-Glucose 6-phosphate (R02739, EC 5.3.1.9). Catalysed by glucose-6-phosphate isomerase: pgi.

Formaldehyde assimilation, ribulose monophosphate pathway (module M00345, partly present)
(1) D-Ribulose 5-phosphate + Formaldehyde <=> D-arabino-Hex-3-ulose 6-phosphate. Reaction R05338.
(2) D-arabino-Hex-3-ulose 6-phosphate <=> D-Fructose 6-phosphate. Reaction R05339.
(3) D-Fructose 6-phosphate => D-Fructose 1,6-bisphosphate. ATP + D-Fructose 6-phosphate <=> ADP + D-Fructose 1,6-bisphosphate (R00756, EC 2.7.1.11). Catalysed by 6-phosphofructokinase 1: KDB89_08115; ATP-dependent phosphofructokinase / diphosphate-dependent phosphofructokinase: KDB89_12540.
(4) D-Fructose 1,6-bisphosphate <=> D-Glyceraldehyde 3-phosphate. D-Fructose 1,6-bisphosphate <=> Glycerone phosphate + D-Glyceraldehyde 3-phosphate (R01068, EC 4.1.2.13). Catalysed by fructose-bisphosphate aldolase, class II: fbaA (KDB89_02070).

Further reactions
  D-Ribose 5-phosphate <=> 5-Phospho-alpha-D-ribose 1-diphosphate. ATP + D-Ribose 5-phosphate <=> AMP + 5-Phospho-alpha-D-ribose 1-diphosphate (R01049, EC 2.7.6.1). Catalysed by ribose-phosphate pyrophosphokinase: KDB89_02955, KDB89_13390.
  D-Fructose 6-phosphate <=> D-Fructose 1,6-bisphosphate. Diphosphate + D-Fructose 6-phosphate <=> Orthophosphate + D-Fructose 1,6-bisphosphate (R00764, EC 2.7.1.90). Catalysed by diphosphate-dependent phosphofructokinase: KDB89_07530; ATP-dependent phosphofructokinase / diphosphate-dependent phosphofructokinase: KDB89_12540.
  alpha-D-Glucose 6-phosphate <=> beta-D-Fructose 6-phosphate (R02740, EC 5.3.1.9). Catalysed by glucose-6-phosphate isomerase: pgi.
  D-Gluconic acid => 6-Phospho-D-gluconate. ATP + D-Gluconic acid <=> ADP + 6-Phospho-D-gluconate (R01737, EC 2.7.1.12). Catalysed by gluconokinase: KDB89_00490.
  D-Ribose <=> D-Ribose 5-phosphate. ATP + D-Ribose <=> ADP + D-Ribose 5-phosphate (R01051, EC 2.7.1.15). Catalysed by ribokinase: KDB89_12895.
  alpha-D-Ribose 1-phosphate <=> D-Ribose 5-phosphate (R01057, EC 5.4.2.2). Catalysed by phosphoglucomutase: pgm (KDB89_06435).
  2-Deoxy-D-ribose 5-phosphate <=> D-Glyceraldehyde 3-phosphate. 2-Deoxy-D-ribose 5-phosphate <=> D-Glyceraldehyde 3-phosphate + Acetaldehyde (R01066, EC 4.1.2.4). Catalysed by deoxyribose-phosphate aldolase: deoC (KDB89_01660).
  Deoxyribose <=> 2-Deoxy-D-ribose 5-phosphate. 2-Deoxy-D-ribose 5-phosphate + ADP <=> Deoxyribose + ATP (R02750, EC 2.7.1.15). Catalysed by ribokinase: KDB89_12895.

Modules complete in this genome
  Pentose phosphate pathway (Pentose phosphate cycle) (M00004)
  PRPP biosynthesis, ribose-5P => PRPP (M00005)
  Pentose phosphate pathway, oxidative phase, glucose-6P => ribulose-5P (M00006)
  Pentose phosphate pathway, non-oxidative phase, fructose-6P => ribose-5P (M00007)
